ecModel_batch_curated (Yeast-Species-GEMs, ec_Lachancea_fermentati_GEM): Fructose and mannose metabolism
Organism: Lachancea fermentati
35 reactions and 18 genes.

1. D-sorbitol dehydrogenase (D-fructose producing), EC 1.1.1.14
   D-glucitol + NAD => D-fructose + H+ + NADH  (cytoplasm)
   Genes: A0A1G4M799_LACFM

2. hexokinase (D-fructose:ATP) (arm)
   ATP + D-fructose => pmet_r_0533  (cytoplasm)
   Genes: A0A1G4M6F6_LACFM or A0A1G4MGK5_LACFM

3. hexokinase (D-fructose:ATP) (No1)
   pmet_r_0533 + 4.9781e-06 prot_A0A1G4M6F6 => ADP + D-fructose 6-phosphate + H+  (cytoplasm)
   Genes: A0A1G4M6F6_LACFM

4. 6-phosphofructo-2-kinase, EC 2.7.1.105
   ATP + D-fructose 6-phosphate => ADP + beta-D-fructose 2,6-bisphosphate + H+  (cytoplasm)
   Genes: A0A1G4MDN6_LACFM or A0A1G4MJ77_LACFM

5. fructose-2,6-bisphosphate 2-phosphatase, EC 3.1.3.46
   beta-D-fructose 2,6-bisphosphate + H2O => D-fructose 6-phosphate + phosphate  (cytoplasm)
   Genes: A0A1G4M8B1_LACFM or A0A1G4MHA9_LACFM

6. phosphofructokinase (arm)
   ATP + D-fructose 6-phosphate => pmet_r_0886  (cytoplasm)
   Genes: A0A1G4M956_LACFM or A0A1G4MJ32_LACFM

7. phosphofructokinase (No1)
   pmet_r_0886 + 7.7809e-07 prot_A0A1G4M956 => ADP + D-fructose 1,6-bisphosphate + H+  (cytoplasm)
   Genes: A0A1G4M956_LACFM

8. fructose-bisphosphatase, EC 3.1.3.11
   D-fructose 1,6-bisphosphate + H2O => D-fructose 6-phosphate + phosphate  (cytoplasm)
   Genes: A0A1G4MD88_LACFM

9. mannose-6-phosphate isomerase (reversible) (No1)
   D-fructose 6-phosphate + 1.9701e-06 prot_A0A1G4MHU5 => D-mannose 6-phosphate  (cytoplasm)
   Genes: A0A1G4MHU5_LACFM

10. mannose-6-phosphate isomerase (No1)
   D-mannose 6-phosphate + 1.3889e-05 prot_A0A1G4MHU5 => D-fructose 6-phosphate  (cytoplasm)
   Genes: A0A1G4MHU5_LACFM

11. phosphomannomutase (reversible) (No1)
   D-mannose 6-phosphate + 2.775e-05 prot_A0A1G4M7C9 => D-mannose 1-phosphate  (cytoplasm)
   Genes: A0A1G4M7C9_LACFM

12. mannose-1-phosphate guanylyltransferase, EC 2.7.7.13
   D-mannose 1-phosphate + GTP + H+ => diphosphate + GDP-alpha-D-mannose  (cytoplasm)
   Genes: A0A1G4MDD7_LACFM

13. phosphomannomutase (No1)
   D-mannose 1-phosphate + 6.3131e-05 prot_A0A1G4M7C9 => D-mannose 6-phosphate  (cytoplasm)
   Genes: A0A1G4M7C9_LACFM

14. fructose-bisphosphate aldolase (No1)
   D-fructose 1,6-bisphosphate + 4.3066e-06 prot_A0A1G4MFG0 => dihydroxyacetone phosphate + glyceraldehyde 3-phosphate  (cytoplasm)
   Genes: A0A1G4MFG0_LACFM

15. triose-phosphate isomerase (No1)
   dihydroxyacetone phosphate + 5.5556e-07 prot_A0A1G4MCS9 => glyceraldehyde 3-phosphate  (cytoplasm)
   Genes: A0A1G4MCS9_LACFM

16. fructose-bisphosphate aldolase (reversible) (No1)
   dihydroxyacetone phosphate + glyceraldehyde 3-phosphate + 0.13889 prot_A0A1G4MFG0 => D-fructose 1,6-bisphosphate  (cytoplasm)
   Genes: A0A1G4MFG0_LACFM

17. triose-phosphate isomerase (reversible) (No1)
   glyceraldehyde 3-phosphate + 1.6633e-08 prot_A0A1G4MCS9 => dihydroxyacetone phosphate  (cytoplasm)
   Genes: A0A1G4MCS9_LACFM

18. D-fructose 1-phosphate D-glyceraldehyde-3-phosphate-lyase (reversible) (No1)
   D-glyceraldehyde + dihydroxyacetone phosphate + 0.13889 prot_A0A1G4MFG0 => D-fructose 1-phosphate  (cytoplasm)
   Genes: A0A1G4MFG0_LACFM

19. D-fructose 1-phosphate D-glyceraldehyde-3-phosphate-lyase (No1)
   D-fructose 1-phosphate + 4.5687e-05 prot_A0A1G4MFG0 => D-glyceraldehyde + dihydroxyacetone phosphate  (cytoplasm)
   Genes: A0A1G4MFG0_LACFM

20. sedoheptulose 1,7-bisphosphate D-glyceraldehyde-3-phosphate-lyase (reversible) (No1)
   D-erythrose 4-phosphate + dihydroxyacetone phosphate + 0.13889 prot_A0A1G4MFG0 => sedoheptulose 1,7-bisphosphate  (cytoplasm)
   Genes: A0A1G4MFG0_LACFM

21. sedoheptulose 1,7-bisphosphate D-glyceraldehyde-3-phosphate-lyase (No1)
   sedoheptulose 1,7-bisphosphate + 0.092593 prot_A0A1G4MFG0 => D-erythrose 4-phosphate + dihydroxyacetone phosphate  (cytoplasm)
   Genes: A0A1G4MFG0_LACFM

22. phosphofructokinase (No2)
   pmet_r_0886 + 7.7809e-07 prot_A0A1G4MJ32 => ADP + D-fructose 1,6-bisphosphate + H+  (cytoplasm)
   Genes: A0A1G4MJ32_LACFM

23. hexokinase (D-fructose:ATP) (No2)
   pmet_r_0533 + 4.9781e-06 prot_A0A1G4MGK5 => ADP + D-fructose 6-phosphate + H+  (cytoplasm)
   Genes: A0A1G4MGK5_LACFM

24. dihydroxyacetone kinase, EC 2.7.1.28, 2.7.1.29
   ATP + glycerone => ADP + dihydroxyacetone phosphate + H+  (cytoplasm)
   Genes: A0A1G4M6C9_LACFM or A0A1G4M679_LACFM

25. L-sorbitol dehydrogenase (L-sorbose-producing), EC 1.1.1.14
   L-glucitol + NAD => H+ + L-sorbose + NADH  (cytoplasm)
   Genes: A0A1G4M799_LACFM

26. hexokinase (D-glucose:ATP) (arm)
   ATP + D-glucose => pmet_r_0534  (cytoplasm)
   Genes: A0A1G4M6F6_LACFM or A0A1G4MGT1_LACFM or A0A1G4MGK5_LACFM

27. hexokinase (D-glucose:ATP) (No1)
   4.9781e-06 prot_A0A1G4M6F6 + pmet_r_0534 => ADP + D-glucose 6-phosphate + H+  (cytoplasm)
   Genes: A0A1G4M6F6_LACFM

28. hexokinase (D-glucose:ATP) (No2)
   pmet_r_0534 + 4.9781e-06 prot_A0A1G4MGT1 => ADP + D-glucose 6-phosphate + H+  (cytoplasm)
   Genes: A0A1G4MGT1_LACFM

29. hexokinase (D-glucose:ATP) (No3)
   4.9781e-06 prot_A0A1G4MGK5 + pmet_r_0534 => ADP + D-glucose 6-phosphate + H+  (cytoplasm)
   Genes: A0A1G4MGK5_LACFM

30. hexokinase (D-mannose:ATP) (arm)
   ATP + D-mannose => pmet_r_0535  (cytoplasm)
   Genes: A0A1G4M6F6_LACFM or A0A1G4MGK5_LACFM

31. hexokinase (D-mannose:ATP) (No1)
   4.9781e-06 prot_A0A1G4M6F6 + pmet_r_0535 => ADP + D-mannose 6-phosphate + H+  (cytoplasm)
   Genes: A0A1G4M6F6_LACFM

32. hexokinase (D-mannose:ATP) (No2)
   4.9781e-06 prot_A0A1G4MGK5 + pmet_r_0535 => ADP + D-mannose 6-phosphate + H+  (cytoplasm)
   Genes: A0A1G4MGK5_LACFM

33. phosphofructokinase (s7p) (arm)
   ATP + sedoheptulose 7-phosphate => pmet_r_0887  (cytoplasm)
   Genes: A0A1G4M956_LACFM or A0A1G4MJ32_LACFM

34. phosphofructokinase (s7p) (No1)
   7.7809e-07 prot_A0A1G4M956 + pmet_r_0887 => ADP + H+ + sedoheptulose 1,7-bisphosphate  (cytoplasm)
   Genes: A0A1G4M956_LACFM

35. phosphofructokinase (s7p) (No2)
   7.7809e-07 prot_A0A1G4MJ32 + pmet_r_0887 => ADP + H+ + sedoheptulose 1,7-bisphosphate  (cytoplasm)
   Genes: A0A1G4MJ32_LACFM

Genes: A0A1G4MDN6_LACFM, A0A1G4MJ77_LACFM, A0A1G4M799_LACFM, A0A1G4M6C9_LACFM, A0A1G4M679_LACFM, A0A1G4M8B1_LACFM, A0A1G4MHA9_LACFM, A0A1G4MD88_LACFM, A0A1G4MDD7_LACFM, A0A1G4MFG0_LACFM, A0A1G4M6F6_LACFM, A0A1G4MGK5_LACFM, A0A1G4MGT1_LACFM, A0A1G4MHU5_LACFM, A0A1G4M956_LACFM, A0A1G4MJ32_LACFM, A0A1G4M7C9_LACFM, A0A1G4MCS9_LACFM